Hexose metabolism in Modestobacter versicolor

Class: Carbohydrate metabolism. Proteins placed by automatic annotation (unreviewed entries).

Member: aldose 1-epimerase (EC 5.1.3.3). Genes: DMO24_19615 (A0A323VHM9)
  alpha-D-glucose = beta-D-glucose [RHEA:10264]
